Organism: Actinidia chinensis
Source: MapMan bin assignment (PLAZA 5.0)

Threonine reactive imine intermediate deaminase (1):
Actinidia35344

Acetolactate synthase complex (6):
Actinidia05854, Actinidia18403, Actinidia25568, Actinidia26710, Actinidia36724, Actinidia40012

Reductoisomerase (1):
Actinidia10971

Dehydratase (2):
Actinidia35951, Actinidia34623

Aminotransferase (5):
Actinidia04062, Actinidia36412, Actinidia19282, Actinidia11954, Actinidia10237

MapMan bin: Amino acid metabolism > biosynthesis > aspartate family > aspartate-derived amino acids > isoleucine
Identifier: 4.1.2.2.8
Parent bin: Amino acid metabolism > biosynthesis > aspartate family > aspartate-derived amino acids
Child terms with annotated genes: Amino acid metabolism > biosynthesis > aspartate family > aspartate-derived amino acids > isoleucine > threonine reactive imine intermediate deaminase (RidA) (1); Amino acid metabolism > biosynthesis > aspartate family > aspartate-derived amino acids > isoleucine > acetolactate synthase complex (6); Amino acid metabolism > biosynthesis > aspartate family > aspartate-derived amino acids > isoleucine > ketol-acid reductoisomerase (1); Amino acid metabolism > biosynthesis > aspartate family > aspartate-derived amino acids > isoleucine > dihydroxy-acid dehydratase (2); Amino acid metabolism > biosynthesis > aspartate family > aspartate-derived amino acids > isoleucine > valine/leucine/isoleucine aminotransferase (5)
